# LOC101499672 targets

Organism: Cicer arietinum
Source: PlantRegMap
Method: promoter scan with the factor's binding motif, no further support

Genes with the motif in their promoter (1009):
LOC101514722 LOC101502770 LOC101498526 LOC101506612 LOC101501974 LOC101509640 LOC101507008 TRNAC-GCA LOC101513780 LOC105852411 LOC101508250 LOC101496246 LOC101509547 LOC101496631 LOC101488993 LOC101496306 LOC101503086 LOC105852719 LOC101507225 LOC101509326 LOC101497442 LOC101490031 LOC101512899 LOC101514658 LOC101510422
LOC101490704 LOC101489637 LOC101508099 LOC101507896 LOC101509935 LOC101499841 LOC101492104 LOC101503391 TRNAI-UAU LOC101493009 LOC101493278 LOC101513911 LOC101512677 LOC101489079 LOC101505218 LOC101515208 LOC101492011 LOC101491747 LOC101492448 LOC101512112 LOC101499866 LOC101505911 LOC101509049 LOC101493304 LOC101505867
LOC101493112 LOC101489158 LOC101490067 LOC105852870 LOC101497185 LOC101493492 LOC101497761 LOC101506153 LOC101499397 LOC101506644 LOC101495147 LOC101492178 LOC101510667 LOC101497181 LOC101490014 LOC101513096 LOC101488934 LOC101501004 LOC105851373 LOC101497702 LOC101512033 LOC101496148 LOC105852357 LOC101511530 LOC101498002
LOC105853020 LOC105853025 LOC101507526 LOC101515783 LOC101503100 LOC101495519 LOC101505226 LOC101491439 LOC101508138 LOC101508367 LOC101515169 LOC101501299 LOC101494707 LOC101499257 LOC105852945 LOC101501455 LOC101496397 LOC101509458 LOC101513367 LOC101511411 LOC101491930 LOC101512955 LOC101509490 LOC101514159 LOC101500129
LOC101513337 LOC101505086 LOC101496859 LOC101489100 LOC101508153 LOC101512006 LOC101510501 LOC101513276 LOC101505253 LOC101506325 LOC101501422 LOC101497646 LOC101511793 LOC101488953 LOC101512414 LOC101494166 LOC101510679 LOC101498430 LOC101497168 LOC101490232 LOC101505000 LOC101499740 LOC101507805 LOC101488974 LOC101494238
LOC101509818 LOC101512235 LOC101494479 LOC101514612 LOC101502551 LOC101488768 LOC101498375 LOC101505852 LOC101499088 LOC101493225 LOC101494667 LOC101512797 LOC101492350 LOC101512544 LOC101507708 LOC101505680 LOC101494274 LOC101502481 LOC101488492 LOC101512622 LOC101508500 LOC101506019 LOC101498622 LOC101509534 LOC101503427
LOC101505056 LOC101515671 LOC101504159 LOC101512427 LOC101506202 LOC101514622 LOC101505272 LOC101496113 LOC101514417 LOC101493731 LOC101507965 LOC101505290 LOC101489904 LOC101499238 LOC101506927 TRNAT-AGU LOC101504641 LOC101505281 LOC105852734 LOC101506272 LOC101511925 LOC101491234 LOC101491461 LOC101490177 LOC101490529
LOC105852795 LOC105852753 LOC101502402 LOC105852871 LOC101507422 LOC101489401 LOC101503212 LOC101494894 LOC101488643 LOC105852471 LOC101505908 LOC101490470 LOC101499186 LOC101514767 TRNAG-UCC LOC101494699 LOC101494409 LOC101494700 LOC101504924 LOC101493746 LOC101497535 LOC101515454 LOC101510464 LOC101508311 LOC101512854
LOC101501119 LOC101502991 LOC101489927 LOC101506874 LOC101511560 LOC101494593 LOC101499892 LOC101509953 LOC101504144 LOC101491757 LOC101515386 LOC101495220 LOC101500396 LOC101498199 LOC101512537 LOC101501444 LOC101489276 LOC105852220 LOC101490557 LOC101491382 LOC101496728 LOC101503009 LOC101515027 LOC101509496 LOC101492832
LOC101504998 LOC101511355 LOC101496014 LOC101507662 LOC101510492 LOC101503432 LOC101503018 LOC101490255 LOC101514234 LOC101497402 LOC101502242 LOC101494572 LOC105851420 TRNAK-CUU LOC101513981 LOC101511956 LOC101500630 LOC101508688 LOC101514124 LOC101509374 LOC101509884 LOC105852541 LOC105851922 LOC101507281 LOC101497606
LOC101511652 LOC101493599 LOC101498744 LOC101492433 LOC101514240 LOC101501197 LOC101510181 LOC101497963 LOC101488252 LOC101489125 LOC101494568 LOC101496846 LOC101509223 LOC105851803 TRNAQ-CUG LOC101496371 LOC101500298 LOC101502151 LOC101511481 LOC101497755 LOC101514158 LOC101512996 LOC101504552 LOC101515670 LOC101506809
LOC101514853 LOC101507671 LOC101494834 LOC101511171 LOC101493948 LOC101497184 LOC101496249 LOC101503650 LOC101502925 LOC101505252 LOC101509118 LOC101512985 LOC101497596 LOC101508590 LOC101488713 LOC101498720 LOC101508376 LOC101490063 LOC101505632 LOC101508849 LOC101506357 LOC101507833 LOC101498844 LOC101514614 LOC101488273
LOC101491337 LOC101506983 LOC101506479 LOC101506416 LOC101499929 LOC101492570 LOC101507409 LOC101495371 LOC101499879 LOC101493164 LOC101500248 LOC101498935 TRNAY-GUA LOC101493777 LOC101500126 LOC101498108 LOC101512763 LOC101515035 LOC101502312 LOC101496882 LOC101502019 LOC101500815 LOC101511807 LOC101507642 LOC101489278
LOC101490387 LOC101496799 LOC101503903 LOC101500961 LOC101507611 LOC101492136 LOC101513349 LOC101506783 LOC101490544 LOC105852358 LOC101492513 LOC101510653 LOC101498502 LOC101488443 LOC101491565 LOC101514690 LOC101491699 LOC101513764 LOC105851999 LOC101506430 LOC101499742 LOC105851668 LOC101511379 LOC101495892 LOC101511331
LOC101493042 LOC101502798 LOC101492588 LOC101497086 LOC101488820 LOC101512603 LOC101502746 LOC101489630 LOC101490663 LOC101507106 LOC101502977 LOC101489509 LOC105852025 LOC105851710 LOC101507113 LOC101514485 LOC101500119 LOC101495671 LOC101502505 LOC101509986 LOC101512396 TRNAR-UCU LOC101511153 LOC101490858 LOC101499617
LOC101515686 LOC101494322 LOC105852548 LOC101512635 LOC101501892 LOC101495337 LOC101491934 LOC101495440 LOC101489333 LOC101490418 LOC101505031 LOC101509623 LOC105853120 LOC101514972 TRNAV-AAC LOC101501056 LOC101495079 LOC101493841 LOC101503529 LOC101511651 LOC101493906 LOC101507572 LOC101512002 LOC101503807 LOC101505351
LOC105853066 LOC101510688 LOC101514427 LOC101497421 LOC101511244 LOC101502186 LOC101512015 LOC105852446 LOC105852010 LOC101489880 LOC101491770 LOC101509619 LOC101511735 LOC101496414 LOC101508648 LOC101500698 LOC101488328 LOC101514540 LOC105851223 LOC101514338 LOC101505171 LOC101496989 LOC101488359 LOC101508488 LOC105851536
LOC101510396 LOC105852057 LOC101514550 LOC101512543 LOC101508389 LOC101512426 LOC101512468 LOC101503898 LOC101503642 LOC101504200 LOC101504299 LOC101515391 LOC101498183 LOC101514730 LOC101501227 LOC101512757 LOC101495093 LOC101509798 LOC101504195 LOC101506032 LOC101505244 TRNAD-GUC LOC101505032 LOC101508004 LOC101491412
LOC101513498 LOC101512418 LOC101496331 LOC101489348 LOC101509006 LOC105852323 LOC101507210 LOC105851372 LOC101512502 LOC101514702 LOC101495817 LOC101490405 LOC101509023 LOC101497982 LOC101495267 LOC101499021 LOC101513951 LOC101504016 LOC101506643 LOC101504204 LOC101513359 LOC101514717 LOC101491900 LOC101501750 LOC101507451
LOC101498454 LOC101508238 LOC101501307 LOC101513797 LOC101490231 LOC101509032 LOC101494683 LOC101513614 LOC101512361 LOC105851643 LOC101501093 LOC101489838 LOC101513447 LOC105851576 LOC101497489 LOC101508837 LOC101493684 LOC101497558 LOC101508818 LOC101512470 LOC101501438 LOC101495725 LOC101495375 LOC101488634 LOC101511731
LOC101509565 LOC101501039 LOC101493697 LOC101503667 LOC101508698 LOC101507696 LOC105851267 LOC101510023 LOC101512569 LOC101509089 LOC101489938 LOC101489364 LOC101498124 LOC101495386 LOC101502939 LOC101504143 LOC101489508 LOC101491130 LOC101494938 LOC101508908 LOC101510670 LOC101488959 LOC101503128 LOC105851818 LOC101501130
LOC101497223 LOC105852278 LOC101511414 LOC101498925 LOC101488322 LOC101493149 LOC101514451 LOC101499776 LOC101504730 LOC101498595 LOC101506275 LOC101515232 LOC101500133 LOC101500009 trnR-ACG LOC101504279 LOC101493129 LOC101493759 LOC101515096 LOC101509509 LOC101506826 LOC101503769 LOC101514236 LOC101511097 TRNAF-GAA
LOC105853107 LOC101493189 LOC101507257 LOC101490566 LOC101515767 LOC101492739 LOC101492265 LOC105852378 LOC101489897 LOC101493522 LOC101501071 LOC101488513 LOC101510433 LOC101513302 LOC101489474 LOC101504548 LOC105851322 LOC105853106 LOC101492559 LOC101512510 LOC101495518 LOC101513568 LOC101493199 LOC101490528 LOC101495515
LOC101497907 LOC105853132 LOC105851273 LOC101509562 LOC101498958 LOC101494013 TRNAV-CAC LOC101511216 LOC101498784 LOC101513550 LOC101502572 LOC101497788 LOC101508689 LOC105852955 LOC101488452 LOC101514353 LOC101501068 LOC101512436 LOC101499373 LOC101493208 LOC101494881 LOC101504276 LOC101489255 LOC101496716 LOC101503361
LOC101499299 LOC101513741 LOC101515339 LOC105851152 LOC101493757 TRNAM-CAU LOC101496035 LOC101490109 LOC101499827 LOC101496294 LOC101508334 LOC101512553 LOC101508563 LOC101495785 LOC101498999 LOC101501684 LOC101509983 LOC101511924 LOC101505765 LOC101502843 LOC101511309 LOC101490407 LOC101491233 LOC101505055 LOC105852898
LOC101509730 LOC101514399 LOC101489596 LOC105852237 LOC101490236 LOC101507702 LOC101501810 LOC101506260 LOC101514621 LOC101489524 LOC101507721 LOC105852255 LOC101510747 LOC101509913 LOC101512415 LOC101514115 LOC101504364 LOC101508001 LOC101490530 LOC101503889 LOC101499259 LOC101495930 LOC105852424 LOC101505816 LOC101512740
LOC101506158 LOC101492424 LOC101509745 LOC105852567 LOC101488435 LOC101495016 LOC101494040 LOC101511986 LOC101507135 LOC101504660 LOC101496782 LOC101504736 LOC101504504 LOC101498746 LOC101490302 LOC101507580 LOC101495564 LOC101513625 LOC101494960 LOC101493584 LOC101495349 LOC101513115 LOC101512690 LOC101494295 LOC101497245
LOC101509196 LOC101500075 LOC101501286 LOC101513718 TRNAE-CUC LOC101506510 trnN-GUU LOC101488754 LOC105852975 LOC105851272 LOC101489507 LOC101509001 LOC101498287 LOC105851805 LOC101492485 LOC105851428 LOC101504462 LOC101500547 LOC101509197 LOC101494760 LOC101499333 LOC101493609 LOC101491101 LOC101514995 LOC101504516
LOC101514291 LOC101515399 LOC101509603 LOC101490456 LOC101512885 LOC101489964 LOC101502461 LOC101515056 LOC101493193 LOC101510546 LOC101505673 LOC105851891 LOC101505524 LOC101510944 LOC101500721 LOC101512556 LOC101489086 LOC101488223 LOC101498989 LOC101508062 LOC101510986 LOC101492674 LOC101497349 LOC105852184 LOC101493964
LOC101506813 LOC101497657 LOC101501526 TRNAS-GCU LOC101491744 LOC101512988 LOC101506055 LOC101505330 LOC101493095 LOC101504295 LOC101515016 LOC101499109 LOC101491590 LOC105852188 LOC101488840 LOC101500980 LOC101508839 LOC101513284 LOC101500556 LOC101493018 LOC101506914 LOC101494976 LOC101495536 LOC101498534 LOC101513322
LOC101505824 LOC101493216 LOC101505817 TRNAK-UUU LOC101513857 LOC101500414 LOC101491016 LOC101513812 LOC101490685 LOC101494093 LOC101511353 LOC101490833 LOC101502875 LOC101507138 LOC101502089 LOC101503941 LOC101493743 LOC105853042 LOC101490730 LOC101514624 LOC101503935 LOC101511090 LOC101504023 TRNAA-AGC LOC105852405
LOC101490244 LOC101497576 LOC101503377 LOC101495639 LOC101503055 LOC101493797 LOC101503763 LOC101507673 LOC105852591 LOC101488455 LOC101515100 LOC101506393 LOC101509425 LOC101515054 LOC101495370 LOC101500410 LOC101489529 LOC101492934 LOC101491651 LOC101491553 LOC101510588 LOC101493126 LOC101510238 LOC101511538 LOC101507401
LOC101506444 LOC101513654 LOC101491576 LOC101498226 LOC101500922 LOC105851385 LOC105852899 LOC101496423 LOC101510250 LOC101489095 LOC101502478 LOC101494713 LOC101494186 LOC101505195 LOC101496935 LOC101506490 LOC105852266 LOC101488804 LOC101500183 LOC101499170 LOC101496597 LOC101507608 LOC101492834 LOC101506881 LOC101492952
LOC101509746 LOC101505899 LOC101497743 LOC101500405 LOC101514317 LOC105851541 LOC101514645 LOC101507208 LOC101502392 LOC101500874 LOC101493140 LOC101513933 LOC101491554 LOC101494813 LOC101488909 LOC101494427 LOC101503602 LOC101507224 LOC101509153 LOC101492049 LOC101513865 LOC101500709 LOC101499944 LOC101514078 LOC105852312
LOC101511900 LOC105851498 LOC105852781 LOC101496733 LOC101509645 LOC101511757 LOC101489546 LOC101506438 LOC101507175 LOC101504483 LOC101504207 LOC101509086 LOC105851961 LOC101497871 LOC101506778 LOC101505147 LOC101502781 LOC105852999 LOC101507968 LOC101489304 LOC105852300 LOC101509244 LOC101489018 LOC101491964 LOC101501249
LOC101508793 LOC105852328 LOC101503223 LOC101515159 LOC101499854 LOC101500373 LOC101503202 TRNAG-GCC LOC101491244 LOC101510668 LOC101508044 UGT73C15 LOC101514677 LOC101492683 LOC101503166 LOC101514239 LOC101496034 LOC101490292 LOC101513672 LOC101509925 LOC101500175 TRNAE-UUC LOC101491813 LOC101503483 LOC101503485
LOC101513082 LOC101491846 LOC101515786 LOC101502018 LOC105852673 LOC101508587 LOC101509552 LOC101491001 LOC101501050 LOC101507367 LOC101492869 LOC101504294 LOC101493980 LOC101495145 LOC101505934 LOC101489288 LOC101489993 LOC101507081 LOC101504167 LOC101514950 LOC101493991 LOC101488702 LOC101490288 LOC101491440 LOC101515695
LOC105852146 LOC101515261 LOC101492162 LOC105852886 LOC101506924 LOC101514715 LOC101510401 LOC101515287 LOC101488898 LOC101505275 LOC101504723 LOC101492445 LOC101490378 LOC101509942 LOC105852140 LOC101493674 LOC101495192 LOC101515723 LOC101512819 LOC101501661 LOC101506047 LOC101494029 LOC101503778 LOC101504387 LOC101511025
LOC101491466 LOC101515124 LOC105851843 LOC101499136 LOC101492014 LOC101500625 LOC101508786 LOC101499485 LOC101503125 LOC101490920 LOC101511298 LOC105851698 LOC101500781 LOC101513768 LOC101502624 LOC101499696 LOC101505828 LOC101512395 LOC101492381 LOC101505254 LOC101497539 TRNAR-UCG LOC101499112 LOC101514042 LOC101489295
LOC101496688 LOC101492053 LOC101489678 LOC101497605 LOC101504606 LOC101498795 LOC101513804 LOC101502205 LOC101494261 LOC101493026 LOC101497935 LOC105852613 LOC101511468 LOC101489099 LOC101504241 LOC101496853 LOC101501236 LOC101508468 UGT85H7 LOC101503015 LOC105851079 LOC101498971 LOC101501588 LOC101508184 LOC101498419
LOC101501493 LOC101507987 LOC101503739 LOC101497983 LOC101494696 LOC101489867 LOC101490815 LOC101498474 LOC101493919

Product: dof zinc finger protein DOF3.6
